A KEGG organism pathway
Organism: Phormidium sp. PBR-2020 (Prokaryotes > Bacteria > Cyanobacteriota > Phormidium)
Projected from a reference pathway through KEGG orthologs, so not all of it need apply to this organism.

[Reactions]
Dolichyl phosphate D-mannose + [Protein]-L-serine <=> Dolichyl phosphate + G13027 (R07620, EC 2.4.1.109). Catalysed by dolichyl-phosphate-mannose-protein mannosyltransferase: JWS08_12185.

This pathway is Other types of O-glycan biosynthesis - Phormidium sp. PBR-2020.
KEGG pathway phor00514
Class: Metabolism > Glycan biosynthesis and metabolism
